One subsystem of EMBL GEMs Streptomyces griseus subsp griseus NBRC 13350, a genome-scale metabolic model of Streptomyces griseus subsp griseus NBRC 13350: 10 reactions and 8 genes.
The model file names no subsystems; reactions are grouped by the subsystem or pathway that their identifiers have in BiGG, VMH, KEGG or MetaCyc, so a group may be only a fragment of its pathway.

1. Acyl Carrier Protein Synthase, EC 3.6.1.-
   Coenzyme A + H2O → 2 H+ + Pantetheine 4'-phosphate + Adenosine 3',5'-bisphosphate  (cytosol)
   Genes: WP_030701089.1

2. Futalosine synthase
   Chorismate + H+ + IMP + Phosphoenolpyruvate → CO2 + 2 Phosphate + Pyruvate + Futalosine  (cytosol)
   Genes: WP_012379571.1

3. Futalosine hydrolase, EC 3.2.2.26
   H2O + Futalosine → Hypoxanthine + De-hypoxanthine futalosine  (cytosol)

4. Dehypoxanthinylfutalosine cyclase
   2 S-Adenosyl-L-methionine + 2 Flavodoxin reduced + De-hypoxanthine futalosine → 2 5'-Deoxyadenosine + 2 Flavodoxin semi oxidized + 2 L-Methionine + Cyclic de-hypoxanthine futalosine  (cytosol)
   Genes: WP_003967099.1 or WP_003968406.1

5. 1,4-dihydroxy-6-naphthoate synthase
   Cyclic de-hypoxanthine futalosine → 1,4-Dihydroxy-2-naphthoate + D-Glyceraldehyde  (cytosol)
   Genes: WP_012379706.1

6. Hydroxymethylpyrimidine kinase (CTP)
   4-Amino-5-hydroxymethyl-2-methylpyrimidine + CTP → 4-Amino-2-methyl-5-phosphomethylpyrimidine + CDP + H+  (cytosol)
   Genes: WP_042496000.1

7. Hydroxymethylpyrimidine kinase (UTP)
   4-Amino-5-hydroxymethyl-2-methylpyrimidine + UTP → 4-Amino-2-methyl-5-phosphomethylpyrimidine + H+ + UDP  (cytosol)
   Genes: WP_042496000.1

8. Hydroxymethylpyrimidine kinase (GTP)
   4-Amino-5-hydroxymethyl-2-methylpyrimidine + GTP → 4-Amino-2-methyl-5-phosphomethylpyrimidine + GDP + H+  (cytosol)
   Genes: WP_042496000.1

9. 2C-methyl-D-erythritol 2,4 cyclodiphosphate dehydratase
   2-C-methyl-D-erythritol 2,4-cyclodiphosphate + H+ + Ferredoxin (reduced form 4:2) → 1-hydroxy-2-methyl-2-(E)-butenyl 4-diphosphate + H2O + Ferredoxin (oxidized form 4:2)  (cytosol)
   Genes: WP_003965892.1

10. Phosphopantothenate-cysteine ligase, EC 6.3.2.5
   D-4'-Phosphopantothenate + CTP + L-Cysteine → N-((R)-4-Phosphopantothenoyl)-L-cysteine + CDP + H+ + Phosphate  (cytosol)
   Genes: WP_003970370.1

Subsystem: Vitamins and Cofactor Biosynthesis